# Cationic antimicrobial peptide (CAMP) resistance - Roseobacter fucihabitans
KEGG pathway rfu01503
Organism: Roseobacter fucihabitans (Prokaryotes > Bacteria > Alphaproteobacteria > Roseobacter)
Derived from the reference map by orthology, which does not show that the pathway is active here.
Class: Human Diseases > Drug resistance: antimicrobial

Interactions and regulation (reference wiring, genes placed by orthology)
- Key: -> activation, -| inhibition, => induced expression, =| repressed expression, --- binding, -+- dissociation, ..> indirect effect, -/- lost interaction, ... state change.
- ROLI_039650 [prtC] -| LL-37
- bepE/bepG --- bepC_2
- lpxA -> KDO2-lipid A

Genes
- ROLI_039650: hypothetical protein [K01406; EC 3.4.24.40]
- amiC_1 (ROLI_022750): (GenBank) N-acetylmuramoyl-L-alanine amidase AmiC [K01448; EC 3.5.1.28]
- degP (ROLI_008350): (GenBank) Periplasmic serine endoprotease DegP [K04771; EC 3.4.21.107]
- bepE (ROLI_004500): (GenBank) Efflux pump membrane transporter BepE [K18138]
- bepG (ROLI_035940): (GenBank) Efflux pump membrane transporter BepG [K18138]
- bepC_2 (ROLI_025390): (GenBank) Outer membrane efflux protein BepC [K12340]
- lpxA (ROLI_023340): (GenBank) Acyl-[acyl-carrier-protein]--UDP-N-acetylglucosamine O-acyltransferase [K00677; EC 2.3.1.129]
